A KEGG organism pathway
Organism: Demequina sediminis (Prokaryotes > Bacteria > Actinomycetota > Demequina)
Projected from a reference pathway through KEGG orthologs, so not all of it need apply to this organism.
Only part of this genome's gene assignments is listed here.

## Reactions
- Sulfate => Adenylyl sulfate. ATP + Sulfate <=> Diphosphate + Adenylyl sulfate (R00529, EC 2.7.7.4). Catalysed by sulfate adenylyltransferase subunit 1: cysN (GCM25873_25660).
- Pyruvate + L-Aspartate 4-semialdehyde => (2S,4S)-4-Hydroxy-2,3,4,5-tetrahydrodipicolinate. L-Aspartate 4-semialdehyde + Pyruvate <=> (2S,4S)-4-Hydroxy-2,3,4,5-tetrahydrodipicolinate + H2O (R10147, EC 4.3.3.7). Catalysed by 4-hydroxy-tetrahydrodipicolinate synthase: dapA (GCM25873_11910).
- (2S,4S)-4-Hydroxy-2,3,4,5-tetrahydrodipicolinate => 2,3,4,5-Tetrahydrodipicolinate. 2,3,4,5-Tetrahydrodipicolinate + NAD+ + H2O <=> (2S,4S)-4-Hydroxy-2,3,4,5-tetrahydrodipicolinate + NADH + H+ (R04198, EC 1.17.1.8). Catalysed by 4-hydroxy-tetrahydrodipicolinate reductase: dapB (GCM25873_12010).
- (2S,4S)-4-Hydroxy-2,3,4,5-tetrahydrodipicolinate => 2,3,4,5-Tetrahydrodipicolinate. 2,3,4,5-Tetrahydrodipicolinate + NADP+ + H2O <=> (2S,4S)-4-Hydroxy-2,3,4,5-tetrahydrodipicolinate + NADPH + H+ (R04199, EC 1.17.1.8). Catalysed by 4-hydroxy-tetrahydrodipicolinate reductase: dapB.

## Other genes on the map
- asd (GCM25873_23720): aspartate-semialdehyde dehydrogenase [K00133; EC 1.2.1.11]

Name of this pathway: Monobactam biosynthesis - Demequina sediminis
KEGG pathway dss00261
Class: Metabolism > Biosynthesis of other secondary metabolites

Monobactams are beta-lactam antibiotics containing a monocyclic beta-lactam nucleus, which is structurally different from penicillin and cephalosporin core structures with another fused ring. This diagram shows biosynthesis of nocardicin A, a naturally occurring monobactam, via the pentapeptide formed by condensation of L-4-hydroxyphenylglycine (L-pHPG), L-arginine and L-serine. Other naturally occurring monobactams are also shown but the biosynthetic pathway is not yet fully characterized. Sulfazecin and other 3-aminomonobactamic acid derivatives are derived from serine or threonine, and tabtoxinine-beta-lactam is a phytotoxin. Aztreonam, a synthetic monobactam originally isolated as SQ 26,180 from Chromobacterium violaceum, is the first clinically used monobactam.
